Clusters of the STRING functional association network
Organism: Nematostella vectensis

Mixed, incl. ASAP complex, and 7SK snRNA binding: v1g238029, v1g90849, v1g202514, v1g99823, v1g27281, v1g169753, v1g189386, v1g120055, v1g217144, v1g222110, v1g222953
ASAP complex, and 7SK snRNA binding: v1g202514, v1g99823, v1g27281, v1g189386, v1g120055, v1g217144
Enhancer of rudimentary, and La protein, xRRM domain: v1g177541, v1g199545, v1g236578, v1g183841, v1g145940, v1g224449
Nuclear pore: v1g65584, v1g178238, v1g238804, v1g160160, v1g86195, v1g199227, v1g199823, v1g200773, v1g201982, v1g30774, v1g182854, v1g97190, v1g183365, v1g242089, v1g101077, v1g36808, v1g185023, v1g165839, v1g242522, v1g206172, v1g103213, v1g242660, v1g242878, v1g243793, v1g208918, v1g110975, v1g55822, v1g115118, v1g115316, v1g25048, v1g233147, v1g170199, v1g212799, v1g212801, v1g12957, v1g17445, v1g237429, v1g235867, v1g133731, v1g46267, v1g135138, v1g135849, v1g237586, v1g137206, v1g1760, v1g142315, v1g1818, v1g143996, v1g19448, v1g222264, v1g222898, v1g223002, v1g150645, v1g224171, v1g224438, v1g224444, v1g152620, v1g225120
SUMOylation of DNA replication proteins: v1g65584, v1g178238, v1g238804, v1g160160, v1g86195, v1g199227, v1g199823, v1g200773, v1g201982, v1g30774, v1g182854, v1g97190, v1g183365, v1g242089, v1g101077, v1g36808, v1g185023, v1g165839, v1g242522, v1g206172, v1g103213, v1g242660, v1g242878, v1g243793, v1g208918, v1g110975, v1g55822, v1g115118, v1g115316, v1g233147, v1g170199, v1g212799, v1g212801, v1g17445, v1g237429, v1g235867, v1g133731, v1g46267, v1g135138, v1g135849, v1g137206, v1g1760, v1g142315, v1g1818, v1g222264, v1g222898, v1g223002, v1g150645, v1g224171, v1g224438, v1g224444, v1g152620, v1g225120
Transport of the SLBP independent Mature mRNA, and CRM1 C terminal: v1g65584, v1g178238, v1g238804, v1g160160, v1g86195, v1g199227, v1g199823, v1g200773, v1g30774, v1g182854, v1g97190, v1g183365, v1g242089, v1g101077, v1g36808, v1g185023, v1g165839, v1g242522, v1g206172, v1g103213, v1g242660, v1g242878, v1g243793, v1g208918, v1g110975, v1g55822, v1g115118, v1g115316, v1g233147, v1g170199, v1g17445, v1g237429, v1g235867, v1g135138, v1g135849, v1g137206, v1g1760, v1g142315, v1g1818, v1g222264, v1g222898, v1g223002, v1g150645, v1g224171, v1g224438, v1g224444, v1g152620, v1g225120
Transport of the SLBP independent Mature mRNA: v1g65584, v1g178238, v1g160160, v1g86195, v1g199823, v1g200773, v1g30774, v1g97190, v1g183365, v1g242089, v1g101077, v1g36808, v1g165839, v1g242522, v1g206172, v1g103213, v1g242660, v1g242878, v1g243793, v1g208918, v1g115118, v1g115316, v1g233147, v1g17445, v1g237429, v1g235867, v1g135138, v1g135849, v1g137206, v1g1760, v1g142315, v1g1818, v1g222264, v1g222898, v1g150645, v1g224438, v1g225120
Transport of the SLBP independent Mature mRNA: v1g65584, v1g178238, v1g160160, v1g86195, v1g199823, v1g200773, v1g30774, v1g97190, v1g183365, v1g242089, v1g36808, v1g165839, v1g242522, v1g242660, v1g242878, v1g115118, v1g115316, v1g233147, v1g17445, v1g237429, v1g235867, v1g135138, v1g135849, v1g137206, v1g1760, v1g142315, v1g1818, v1g222264, v1g222898, v1g150645, v1g225120
Transport of the SLBP independent Mature mRNA: v1g65584, v1g160160, v1g199823, v1g200773, v1g30774, v1g97190, v1g183365, v1g165839, v1g242522, v1g242660, v1g242878, v1g115118, v1g115316, v1g233147, v1g17445, v1g235867, v1g135138, v1g135849, v1g137206, v1g1760, v1g142315, v1g1818, v1g222264, v1g150645, v1g225120
Transport of the SLBP independent Mature mRNA: v1g65584, v1g160160, v1g199823, v1g200773, v1g30774, v1g97190, v1g183365, v1g242522, v1g242660, v1g242878, v1g115118, v1g115316, v1g235867, v1g135138, v1g135849, v1g137206, v1g1760, v1g142315, v1g222264, v1g150645
Nuclear pore outer ring, and Nuclear pore nuclear basket: v1g65584, v1g160160, v1g200773, v1g30774, v1g242878, v1g115118, v1g115316, v1g235867, v1g135138, v1g135849, v1g142315, v1g222264, v1g150645
Nuclear pore outer ring, and Nuclear pore cytoplasmic filaments: v1g160160, v1g200773, v1g30774, v1g115316, v1g235867, v1g135849
Nuclear pore inner ring, and Nuclear pore nuclear basket: v1g115118, v1g135138, v1g142315, v1g222264, v1g150645
Nuclear pore inner ring, and Nuclear pore organization: v1g199823, v1g97190, v1g183365, v1g242522, v1g242660, v1g137206
CRM1 C terminal, and Nuclear pore complex protein: v1g182854, v1g110975, v1g170199, v1g224171, v1g152620
Mixed, incl. Nuclear import signal receptor activity, and Exportin 1-like protein: v1g78835, v1g79992, v1g177781, v1g158777, v1g238900, v1g241098, v1g182805, v1g53327, v1g185581, v1g209840, v1g235624, v1g237483, v1g194278, v1g248196, v1g195115, v1g248390, v1g221163, v1g144913, v1g145494, v1g488, v1g47978
Mixed, incl. Nuclear localization sequence binding, and Exportin 1-like protein: v1g78835, v1g177781, v1g158777, v1g238900, v1g241098, v1g182805, v1g185581, v1g209840, v1g235624, v1g194278, v1g248390, v1g221163, v1g144913, v1g145494, v1g488
Importin-beta, N-terminal domain, and Exportin 1-like protein: v1g78835, v1g177781, v1g238900, v1g241098, v1g182805, v1g185581, v1g248390, v1g221163, v1g144913, v1g488
Importin beta family, and Cse1: v1g78835, v1g177781, v1g241098, v1g182805, v1g248390
Outer dense fibre protein 2-related, and Regulation of actin filament bundle assembly: v1g209191, v1g244531, v1g210636, v1g114412, v1g210639, v1g246718
Mixed, incl. Processing of Intronless Pre-mRNAs, and Termination of RNA polymerase II transcription: v1g79631, v1g237935, v1g79745, v1g236308, v1g80581, v1g81832, v1g178614, v1g86836, v1g33075, v1g89355, v1g89357, v1g240068, v1g99015, v1g59317, v1g206150, v1g166119, v1g207136, v1g105436, v1g207487, v1g207489, v1g186287, v1g243273, v1g207760, v1g68366, v1g35001, v1g108947, v1g208854, v1g243769, v1g244242, v1g112961, v1g40337, v1g245267, v1g119483, v1g122648, v1g122573, v1g214209, v1g124805, v1g215008, v1g246399, v1g191927, v1g128042, v1g129799, v1g131016, v1g217771, v1g174858, v1g218450, v1g222359, v1g176602, v1g223331, v1g4044, v1g7967, v1g224167, v1g231576, v1g224628, v1g155148, v1g69979
Mixed, incl. Processing of Intronless Pre-mRNAs, and Termination of RNA polymerase II transcription: v1g79631, v1g237935, v1g79745, v1g236308, v1g81832, v1g178614, v1g86836, v1g33075, v1g89355, v1g89357, v1g240068, v1g99015, v1g59317, v1g206150, v1g166119, v1g207136, v1g105436, v1g207487, v1g207489, v1g186287, v1g207760, v1g68366, v1g35001, v1g208854, v1g243769, v1g244242, v1g112961, v1g40337, v1g245267, v1g122648, v1g122573, v1g214209, v1g124805, v1g215008, v1g246399, v1g191927, v1g128042, v1g131016, v1g217771, v1g174858, v1g218450, v1g222359, v1g176602, v1g223331, v1g224167, v1g231576, v1g224628, v1g155148
Mixed, incl. Processing of Intronless Pre-mRNAs, and Methylosome: v1g79631, v1g236308, v1g81832, v1g178614, v1g86836, v1g33075, v1g89355, v1g89357, v1g240068, v1g99015, v1g206150, v1g166119, v1g207136, v1g105436, v1g186287, v1g207760, v1g68366, v1g35001, v1g208854, v1g243769, v1g244242, v1g112961, v1g40337, v1g245267, v1g122648, v1g122573, v1g124805, v1g215008, v1g191927, v1g128042, v1g131016, v1g217771, v1g174858, v1g218450, v1g222359, v1g176602, v1g223331, v1g224167, v1g231576, v1g224628, v1g155148
Processing of Intronless Pre-mRNAs, and Metalloenzyme: v1g79631, v1g236308, v1g81832, v1g178614, v1g86836, v1g33075, v1g89355, v1g89357, v1g99015, v1g206150, v1g207136, v1g105436, v1g186287, v1g207760, v1g68366, v1g35001, v1g208854, v1g243769, v1g244242, v1g112961, v1g245267, v1g122648, v1g122573, v1g124805, v1g215008, v1g191927, v1g128042, v1g131016, v1g174858, v1g222359, v1g176602, v1g223331, v1g231576, v1g155148
Processing of Intronless Pre-mRNAs, and Metalloenzyme: v1g79631, v1g236308, v1g81832, v1g178614, v1g86836, v1g33075, v1g89355, v1g89357, v1g206150, v1g207136, v1g105436, v1g186287, v1g207760, v1g35001, v1g208854, v1g243769, v1g112961, v1g245267, v1g122573, v1g215008, v1g191927, v1g128042, v1g131016, v1g174858, v1g222359, v1g176602, v1g223331, v1g231576, v1g155148
mRNA cleavage factor complex, and Poly(A) polymerase: v1g79631, v1g236308, v1g81832, v1g178614, v1g86836, v1g33075, v1g89357, v1g207136, v1g105436, v1g186287, v1g207760, v1g35001, v1g208854, v1g243769, v1g245267, v1g122573, v1g215008, v1g191927, v1g128042, v1g131016, v1g174858, v1g222359, v1g176602, v1g223331
Processing of Intronless Pre-mRNAs: v1g79631, v1g236308, v1g178614, v1g33075, v1g89357, v1g207136, v1g105436, v1g186287, v1g207760, v1g35001, v1g208854, v1g243769, v1g122573, v1g215008, v1g191927, v1g131016, v1g222359, v1g176602, v1g223331
mRNA cleavage and polyadenylation specificity factor complex, and Suppressor of forked: v1g33075, v1g89357, v1g207136, v1g105436, v1g186287, v1g207760, v1g35001, v1g208854, v1g243769, v1g215008, v1g191927, v1g131016, v1g222359, v1g223331
mRNA cleavage and polyadenylation specificity factor complex: v1g89357, v1g207760, v1g35001, v1g208854, v1g243769, v1g191927
Processing of Intronless Pre-mRNAs: v1g33075, v1g105436, v1g186287, v1g215008, v1g223331
Messenger ribonucleoprotein complex assembly, and mRNA cleavage factor complex: v1g81832, v1g86836, v1g245267, v1g128042, v1g174858
Methylosome, and Histone H4-R3 methylation: v1g240068, v1g166119, v1g217771, v1g218450, v1g224628
Regulation of DNA-templated transcription, termination, and UvrD/REP helicase N-terminal domain: v1g237935, v1g79745, v1g59317, v1g207487, v1g207489, v1g214209
RHOBTB2 GTPase cycle, and HEAT-like repeat: v1g80581, v1g243273, v1g108947, v1g119483, v1g129799, v1g7967
Mixed, incl. DDE transposase sub-family, and RNA helicase activity: v1g197775, v1g199157, v1g201292, v1g100429, v1g205886, v1g46218, v1g209071, v1g210973, v1g211740, v1g214551, v1g217098, v1g218220, v1g219925, v1g220257, v1g221392
Uncharacterized: v1g197775, v1g210973, v1g211740, v1g214551, v1g217098
DDE transposase sub-family, and RNA helicase activity: v1g199157, v1g205886, v1g46218, v1g209071, v1g218220, v1g219925
Mixed, incl. Protein PBDC1, metazoa/fungi, and Rubicon Homology Domain: v1g36078, v1g90855, v1g165764, v1g206654, v1g189079, v1g246739, v1g233577, v1g222341
Mixed, incl. Ribosome-associated ubiquitin-dependent protein catabolic process, and Protein ufmylation: v1g87714, v1g88887, v1g200094, v1g88843, v1g180626, v1g89434, v1g98787, v1g204669, v1g61248, v1g165217, v1g184952, v1g229324, v1g167658, v1g189522, v1g122106, v1g171954, v1g214407, v1g142990, v1g146351, v1g149359, v1g223755
Ribosome-associated ubiquitin-dependent protein catabolic process, and Ankyrin repeat and zinc finger domain-containing protein 1/VMS1: v1g88887, v1g200094, v1g88843, v1g180626, v1g89434, v1g204669, v1g61248, v1g167658, v1g122106, v1g142990, v1g149359, v1g223755
